Organism: Oryza sativa Japonica Group
Source: MapMan bin assignment (MapMan store resource 541)

Isopentenyl phosphate kinase (1):
LOC4326891

Mono-/sesquiterpene-/diterpene synthase (33):
LOC4335529 LOC107278693 LOC9270657 LOC4335522 LOC107278125 LOC9267316 LOC4333167 LOC_Os05g17010 LOC107276422 LOC4335526 LOC_Os04g26980 LOC4332889 LOC9267045 LOC4336962 LOC_Os08g07080 LOC4348966 LOC9272299 LOC4332895 LOC_Os04g27760 LOC4344755 LOC4344635 LOC107277636 LOC4326845 LOC4328124 LOC4332831
LOC107276496 LOC107275762 LOC_Os03g24650 LOC107278021 LOC_Os04g27430 LOC4335518 LOC_Os03g22620 LOC107277734

Triterpenoid synthase (11):
LOC9268610, LOC_Os02g04690, LOC4350295, LOC4328256, LOC4350288, LOC_Os02g04760, LOC_Os02g04730, LOC_Os02g04750, LOC_Os05g14800, LOC4350734, LOC_Os06g28820

MapMan bin: Secondary metabolism > terpenoids > terpene biosynthesis
Identifier: 9.1.4
Parent bin: Secondary metabolism > terpenoids
Child terms with annotated genes: Secondary metabolism > terpenoids > terpene biosynthesis > isopentenyl phosphate kinase (1); Secondary metabolism > terpenoids > terpene biosynthesis > mono-/sesquiterpene-/diterpene synthase (33); Secondary metabolism > terpenoids > terpene biosynthesis > triterpenoid synthase (11)
